Phosphatidylethanolamine biosynthesis in Neisseria wadsworthii 9715

Class: Phospholipid metabolism. Proteins placed by automatic annotation (unreviewed entries).

Sub-pathway: phosphatidylethanolamine from CDP-diacylglycerol
Step 2 of 2: phosphatidylserine decarboxylase (EC 4.1.1.65). Genes: psd (HMPREF9370_2123, G4CSP1)
  a 1,2-diacyl-sn-glycero-3-phospho-L-serine + H(+) = a 1,2-diacyl-sn-glycero-3-phosphoethanolamine + CO2 [RHEA:20828]
